L-methionine biosynthesis via salvage pathway in Lentithecium fluviatile CBS 122367

Class: Amino-acid biosynthesis. Proteins placed by automatic annotation (unreviewed entries).

Sub-pathway: L-methionine from S-methyl-5-thio-alpha-D-ribose 1-phosphate
Step 1 of 6: S-methyl-5-thioribose-1-phosphate isomerase (EC 5.3.1.23). Genes: MRI1 (K458DRAFT_388489, A0A6G1J3K5)
  5-(methylsulfanyl)-alpha-D-ribose 1-phosphate = 5-(methylsulfanyl)-D-ribulose 1-phosphate [RHEA:19989]
Step 2 of 6: methylthioribulose 1-phosphate dehydratase (EC 4.2.1.109). Genes: MDE1 (K458DRAFT_314556, A0A6G1IM51)
  5-(methylsulfanyl)-D-ribulose 1-phosphate = 5-methylsulfanyl-2,3-dioxopentyl phosphate + H2O [RHEA:15549]
Step 5 of 6: acireductone dioxygenase (Fe(2+)-requiring) (EC 1.13.11.54); acireductone dioxygenase (Ni(2+)-requiring) (EC 1.13.11.53). Genes: ADI1 (K458DRAFT_424479, A0A6G1IET3)
  1,2-dihydroxy-5-(methylsulfanyl)pent-1-en-3-one + O2 = 4-methylsulfanyl-2-oxobutanoate + formate + 2 H(+) [RHEA:24504]
  1,2-dihydroxy-5-(methylsulfanyl)pent-1-en-3-one + O2 = 3-(methylsulfanyl)propanoate + CO + formate + 2 H(+) [RHEA:14161]
